L-proline biosynthesis in Penicillium freii

Class: Amino-acid biosynthesis. Proteins placed by automatic annotation (unreviewed entries).

Sub-pathway: L-glutamate 5-semialdehyde from L-glutamate
Step 2 of 2: glutamate-5-semialdehyde dehydrogenase (EC 1.2.1.41). Genes: ACN42_g8538 (A0A117NM22)
  L-glutamate 5-semialdehyde + phosphate + NADP(+) = L-glutamyl 5-phosphate + NADPH + H(+) [RHEA:19541]

Sub-pathway: L-glutamate 5-semialdehyde from L-ornithine
Step 1 of 1: ornithine aminotransferase (EC 2.6.1.13). Genes: ACN42_g10751 (A0A101M9H7)
  a 2-oxocarboxylate + L-ornithine = L-glutamate 5-semialdehyde + an L-alpha-amino acid [RHEA:13877]

Sub-pathway: L-proline from L-glutamate 5-semialdehyde
Step 1 of 1: pyrroline-5-carboxylate reductase (EC 1.5.1.2). Genes: ACN42_g7443 (A0A101MFM3)
  L-proline + NADP(+) = (S)-1-pyrroline-5-carboxylate + NADPH + 2 H(+) [RHEA:14109]
